Carbohydrate metabolism > mannose metabolism > phosphosugar phosphatase
Malus domestica, MapMan bin assignment (PLAZA 5.0)

Identifier: 3.6.4
Parent bin: Carbohydrate metabolism > mannose metabolism

Genes assigned to this bin (6):
- MD00G1123600
- MD00G1190500
- MD02G1226100
- MD06G1041200
- MD02G1226400
- MD02G1226200
